One subsystem of Gut microbiome atlas model msp_0690, a genome-scale metabolic model of unclassified Faecalibacterium (metagenomic species pangenome msp_0690): 7 reactions.
The model file names no subsystems; reactions are grouped by the subsystem or pathway that their identifiers have in BiGG, VMH, KEGG or MetaCyc, so a group may be only a fragment of its pathway.

1. Malonyl-CoA:pyruvate carboxyltransferase, EC 2.1.3.1
   Pyruvate + Malonyl-CoA <=> Acetyl-CoA + Oxaloacetate  (cytosol)

2. Glycerone-phosphate phospho-lyase, EC 4.2.3.3
   Glycerone-phosphate => Phosphate + H+ + 2-Oxopropanal  (cytosol)

3. Propane-1,2-diol:NAD+ oxidoreductase, EC 1.1.1.77
   NADH + H+ + L-Lactaldehyde => NAD + 1,2-Propanediol  (cytosol)

4. Propane-1,3-diol:NAD+ 1-oxidoreductase, EC 1.1.1.202
   NADH + H+ + Propanal => NAD + Optal  (cytosol)

5. Acetyl-CoA:formate C-acetyltransferase, EC 2.3.1.54
   CoA + 2-Oxobutyrate => Formate + Propionyl-CoA  (cytosol)

6. acetyl-CoA:phosphate acetyltransferase, EC 2.3.1.8
   Phosphate + H+ + Propionyl-CoA <=> CoA + Propionyl phosphate  (cytosol)

7. ATP:acetate phosphotransferase, EC 2.7.2.1, 2.7.2.15
   ADP + Propionyl phosphate => ATP + H+ + Propionate  (cytosol)

Subsystem: Propanoate metabolism